A KEGG organism pathway
Organism: Anaerocellum danielii (Prokaryotes > Bacteria > other Bacillota > Anaerocellum)
Derived from the reference map by orthology, which does not show that the pathway is active here.

Reaction sequence 1:
1) L-Aspartate => Iminoaspartate. L-Aspartate + Oxygen <=> Iminoaspartate + Hydrogen peroxide (R00481, EC 1.4.3.16). Catalysed by L-aspartate oxidase: nadB (SOJ16_001170).
2) Iminoaspartate => Quinolinate. Quinolinate + 2 H2O + Orthophosphate <=> Iminoaspartate + Glycerone phosphate (R04292, EC 2.5.1.72). Catalysed by quinolinate synthase: nadA (SOJ16_001169).
3) Quinolinate => Nicotinate D-ribonucleotide. Nicotinate D-ribonucleotide + Diphosphate + CO2 <=> Quinolinate + 5-Phospho-alpha-D-ribose 1-diphosphate (R03348, EC 2.4.2.19). Catalysed by nicotinate-nucleotide pyrophosphorylase (carboxylating): nadC (SOJ16_001171).
4) Nicotinate D-ribonucleotide <=> Deamino-NAD+. ATP + Nicotinate D-ribonucleotide <=> Diphosphate + Deamino-NAD+ (R03005, EC 2.7.7.18). Catalysed by nicotinate-nucleotide adenylyltransferase: nadD (SOJ16_001207).
5) Deamino-NAD+ => NAD+. ATP + Deamino-NAD+ + L-Glutamine + H2O <=> AMP + Diphosphate + NAD+ + L-Glutamate (R00257, EC 6.3.5.1). Catalysed by NAD+ synthase (glutamine-hydrolysing): SOJ16_000222.

Further reactions:
  Nicotinate D-ribonucleotide <=> Nicotinate. Nicotinate D-ribonucleotide + Diphosphate + ADP + Orthophosphate <=> Nicotinate + 5-Phospho-alpha-D-ribose 1-diphosphate + ATP + H2O + H+ (R01724, EC 6.3.4.21). Catalysed by nicotinate phosphoribosyltransferase: SOJ16_000858.
  Nicotinate D-ribonucleoside <=> Nicotinate. Nicotinate D-ribonucleoside + Orthophosphate <=> Nicotinate + alpha-D-Ribose 1-phosphate + H+ (R02295, EC 2.4.2.1). Catalysed by purine-nucleoside phosphorylase: SOJ16_001772.
  Deamino-NAD+ => Nicotinate D-ribonucleotide. Deamino-NAD+ + H2O <=> AMP + Nicotinate D-ribonucleotide (R03004, EC 3.6.1.9). Catalysed by nucleoside triphosphate diphosphatase: mazG (SOJ16_000629).
  NAD+ => Nicotinamide D-ribonucleotide. NAD+ + H2O <=> AMP + Nicotinamide D-ribonucleotide (R00103, EC 3.6.1.9). Catalysed by nucleoside triphosphate diphosphatase: mazG.
  Nicotinamide D-ribonucleotide <=> NAD+. ATP + Nicotinamide D-ribonucleotide <=> Diphosphate + NAD+ (R00137, EC 2.7.7.18). Catalysed by nicotinate-nucleotide adenylyltransferase: nadD.
  NAD+ => NADP+. ATP + NAD+ <=> ADP + NADP+ (R00104, EC 2.7.1.23). Catalysed by NAD+ kinase: SOJ16_001291.
  Nicotinamide-beta-riboside <=> Nicotinamide. Nicotinamide-beta-riboside + Orthophosphate <=> Nicotinamide + alpha-D-Ribose 1-phosphate (R02294, EC 2.4.2.1). Catalysed by purine-nucleoside phosphorylase: SOJ16_001772.

Name of this pathway: Nicotinate and nicotinamide metabolism - Anaerocellum danielii
KEGG pathway cdan00760
Class: Metabolism > Metabolism of cofactors and vitamins

Modules complete in this genome:
  NAD biosynthesis, aspartate => quinolinate => NAD (M00115)
